One subsystem of EMBL GEMs Bacillus weihaiensis Alg07, a genome-scale metabolic model of Bacillus weihaiensis Alg07: 6 reactions and 3 genes.
The model file names no subsystems; reactions are grouped by the subsystem or pathway that their identifiers have in BiGG, VMH, KEGG or MetaCyc, so a group may be only a fragment of its pathway.

1. 6-phospho-beta-galactosidase
   H2O + Lactose-6-phosphate -> D-Glucose + D-Galactose 6-phosphate  (cytosol)
   Genes: WP_072578138.1

2. Galactose-6-phosphate isomerase
   D-Galactose 6-phosphate <-> D-Tagatose 6-phosphate  (cytosol)

3. Galactose 1 phosphate uridylyltransferase, EC 2.7.7.64
   Alpha-D-Galactose 1-phosphate + H+ + UTP <-> Diphosphate + UDPgalactose  (cytosol)
   Genes: WP_072580574.1

4. Raffinose galactohydrolase, EC 3.2.1.22
   H2O + Raffinose -> D-Galactose + Sucrose  (cytosol)
   Genes: WP_072580971.1

5. Beta-glucuronidase (tryptophanyl)
   H2O + Tryptophanyl-beta-D-glucuronide -> D-Glucuronate + H+ + L-Tryptophan  (cytosol)

6. Glucuronosyltransferase (tryptophanyl)
   L-Tryptophan + UDP-D-glucuronate <-> UDP + Tryptophanyl-beta-D-glucuronide  (cytosol)

Subsystem: Galactose metabolism